Carbohydrate-active enzymes of one genome, by CAZy family (JGI protein ids).
Glycoside Hydrolases (GH) in 143 proteins; GlycosylTransferases (GT) in 94 proteins; Carbohydrate Esterases (CE) in 9 proteins; Auxiliary Activitys (AA) in 47 proteins; Carbohydrate-Binding Modules (CBM) in 12 proteins

GH1 (2): 5010; 5427
GH2 (6): 8601; 6422; 4933; 11666; 5071; 4932
GH3 (6): 10116; 11405; 4655; 8366; 8967; 8040
GH5 (8): 6940; 2911; 5641; 2146; 5491; 3905; 4643; 2178
GH10 (1): 5492
GH12 (1): 9863
GH13 (7): 9500; 10817; 2569; 9339; 5499; 6820; 7226
GH13+GH133 (1): 2142
GH13+GT5 (1): 8722
GH15 (1): 2521
GH15+CBM20 (1): 3424
GH16 (14): 8146; 2758; 7888; 148; 1849; 2286; 9402; 11114; 10563; 2747; 11902; 1400; 9594; 8605
GH16+CBM50 (1): 3853
GH17 (8): 2157; 8108; 11956; 2638; 4411; 4259; 8198; 2684
GH18 (3): 4484; 6572; 4503
GH20 (2): 11535; 1735
GH27 (2): 11464; 3787
GH28 (1): 400
GH30 (2): 8217; 8865
GH31 (8): 4318; 6346; 8879; 9433; 6505; 3918; 9313; 1439
GH32 (1): 11855
GH36 (1): 9789
GH37 (1): 11887
GH38 (1): 4652
GH39 (1): 3199
GH43 (5): 3639; 7389; 9836; 6136; 2484
GH43+CBM91 (1): 5420
GH47 (6): 10288; 2685; 7581; 1683; 11954; 467
GH51 (1): 11484
GH55 (3): 11202; 6339; 10665
GH63 (1): 10392
GH64 (1): 11330
GH65 (1): 5342
GH67 (1): 6719
GH71 (1): 4480
GH72 (3): 4957; 733; 1283
GH72+CBM43 (1): 9169
GH76 (4): 529; 2717; 8278; 4557
GH78 (1): 4024
GH79 (2): 4868; 10559
GH81 (1): 78
GH95 (2): 6234; 4349
GH105 (1): 4662
GH125 (2): 2393; 10459
GH127 (1): 4853
GH128 (3): 6309; 7263; 8937
GH130 (1): 5718
GH132 (2): 4931; 11616
GH152 (1): 6153
GH154 (1): 8413
GHnc (10): 8671; 3523; 9440; 9759; 10464; 7031; 10326; 5456; 6832; 11435
GT1 (7): 9315; 3474; 7844; 8265; 9852; 9394; 11758
GT2 (14): 9413; 1819; 8925; 4249; 11371; 9777; 9862; 7024; 869; 9143; 8232; 9144; 9485; 9887
GT3 (1): 8638
GT4 (5): 1374; 4435; 3511; 11051; 4956
GT8 (4): 7056; 8993; 11324; 10648
GT15 (4): 3086; 6023; 2492; 1932
GT20 (4): 6610; 11727; 11734; 1525
GT21 (1): 4251
GT22 (4): 7747; 10364; 3671; 6246
GT24 (1): 6980
GT32 (5): 1866; 461; 10978; 9615; 1565
GT33 (1): 5481
GT34 (2): 5187; 8801
GT35 (1): 6494
GT39 (2): 2728; 5682
GT41 (1): 848
GT48 (1): 9168
GT50 (1): 3728
GT57 (2): 7073; 6754
GT58 (1): 11679
GT59 (1): 10081
GT62 (3): 6514; 3221; 10859
GT66 (1): 7723
GT69 (4): 9471; 9938; 8240; 1036
GT71 (4): 4109; 10321; 6113; 11919
GT76 (1): 5695
GT90 (3): 7764; 6206; 8376
GT91 (2): 4110; 6722
GTnc (12): 429; 1; 11115; 1199; 2; 11437; 1564; 5881; 2227; 2700; 7057; 8208
CE4 (4): 6463; 6461; 9093; 1147
CE5 (2): 8455; 11476
CE9 (2): 5725; 10159
CE16 (1): 3124
AA1 (15): 1386; 9534; 7885; 8660; 1297; 8659; 2416; 1474; 6137; 4674; 6425; 2639; 6524; 943; 2643
AA2 (2): 3395; 10573
AA3 (17): 5467; 8114; 9914; 10677; 497; 9844; 11098; 9422; 10584; 4949; 8037; 7342; 6150; 5042; 496; 8602; 3723
AA4 (6): 702; 2473; 10182; 7176; 8504; 576
AA5 (1): 7772
AA6 (1): 7904
AA8 (1): 1534
AA11 (2): 11932; 2428
AA12 (1): 9792
AA14 (1): 6271
CBM1+GH45 (1): 7465
CBM18+GH16 (1): 11628
CBM21 (1): 2262
CBM48 (2): 3074; 7008
CBM48+GH13 (1): 4227
CBM50 (1): 9994
CBM50+GHnc (1): 7003

Together, these records describe Fonsecaea monophora CBS 269.37 (Fonmo1).